Fatty acid biosynthesis in Peucedramus taeniatus

Class: Lipid metabolism. Proteins placed by automatic annotation (unreviewed entries).

Member: 3-hydroxyacyl-[acyl-carrier-protein] dehydratase (EC 4.2.1.59); 3-oxoacyl-[acyl-carrier-protein] reductase (EC 1.1.1.100); beta-ketoacyl-[acyl-carrier-protein] synthase I (EC 2.3.1.41); [acyl-carrier-protein] S-malonyltransferase (EC 2.3.1.39); enoyl-[acyl-carrier-protein] reductase (NADPH, Re-specific) (EC 1.3.1.39); enoyl-[acyl-carrier-protein] reductase (EC 1.3.1.104); [acyl-carrier-protein] S-acetyltransferase (EC 2.3.1.38); oleoyl-[acyl-carrier-protein] hydrolase (EC 3.1.2.14). Genes: Fasn (PEUTAE_R14408, A0A852EZI5)
  a (3R)-hydroxyacyl-[ACP] = a (2E)-enoyl-[ACP] + H2O [RHEA:13097]
  (3R)-hydroxydecanoyl-[ACP] = (2E)-decenoyl-[ACP] + H2O [RHEA:41860]
  a (3R)-hydroxyacyl-[ACP] + NADP(+) = a 3-oxoacyl-[ACP] + NADPH + H(+) [RHEA:17397]
  a fatty acyl-[ACP] + malonyl-[ACP] + H(+) = a 3-oxoacyl-[ACP] + holo-[ACP] + CO2 [RHEA:22836]
  holo-[ACP] + malonyl-CoA = malonyl-[ACP] + CoA [RHEA:41792]
  tetradecanoyl-[ACP] + malonyl-[ACP] + H(+) = 3-oxohexadecanoyl-[ACP] + holo-[ACP] + CO2 [RHEA:41900]
  hexanoyl-[ACP] + malonyl-[ACP] + H(+) = 3-oxooctanoyl-[ACP] + holo-[ACP] + CO2 [RHEA:41836]
  dodecanoyl-[ACP] + malonyl-[ACP] + H(+) = 3-oxotetradecanoyl-[ACP] + holo-[ACP] + CO2 [RHEA:41884]
  decanoyl-[ACP] + malonyl-[ACP] + H(+) = 3-oxododecanoyl-[ACP] + holo-[ACP] + CO2 [RHEA:41868]
  octanoyl-[ACP] + malonyl-[ACP] + H(+) = 3-oxodecanoyl-[ACP] + holo-[ACP] + CO2 [RHEA:41852]
  butanoyl-[ACP] + malonyl-[ACP] + H(+) = 3-oxohexanoyl-[ACP] + holo-[ACP] + CO2 [RHEA:41820]
  a 2,3-saturated acyl-[ACP] + NADP(+) = a (2E)-enoyl-[ACP] + NADPH + H(+) [RHEA:22564]
  (3R)-hydroxyhexadecanoyl-[ACP] = (2E)-hexadecenoyl-[ACP] + H2O [RHEA:41908]
  (3R)-hydroxyhexanoyl-[ACP] = (2E)-hexenoyl-[ACP] + H2O [RHEA:41828]
  3-oxodecanoyl-[ACP] + NADPH + H(+) = (3R)-hydroxydecanoyl-[ACP] + NADP(+) [RHEA:41856]
  (3R)-hydroxytetradecanoyl-[ACP] = (2E)-tetradecenoyl-[ACP] + H2O [RHEA:41892]
  3-oxooctanoyl-[ACP] + NADPH + H(+) = (3R)-hydroxyoctanoyl-[ACP] + NADP(+) [RHEA:41840]
  3-oxohexanoyl-[ACP] + NADPH + H(+) = (3R)-hydroxyhexanoyl-[ACP] + NADP(+) [RHEA:41824]
  hexadecanoyl-[ACP] + malonyl-[ACP] + H(+) = 3-oxooctadecanoyl-[ACP] + holo-[ACP] + CO2 [RHEA:41916]
  (3R)-hydroxybutanoyl-[ACP] = (2E)-butenoyl-[ACP] + H2O [RHEA:41808]
  3-oxobutanoyl-[ACP] + NADPH + H(+) = (3R)-hydroxybutanoyl-[ACP] + NADP(+) [RHEA:41804]
  (2E)-butenoyl-[ACP] + NADPH + H(+) = butanoyl-[ACP] + NADP(+) [RHEA:41812]
  3-oxohexadecanoyl-[ACP] + NADPH + H(+) = (3R)-hydroxyhexadecanoyl-[ACP] + NADP(+) [RHEA:41904]
  (3R)-hydroxyoctanoyl-[ACP] = (2E)-octenoyl-[ACP] + H2O [RHEA:41844]
  (3R)-hydroxydodecanoyl-[ACP] = (2E)-dodecenoyl-[ACP] + H2O [RHEA:41876]
  3-oxooctadecanoyl-[ACP] + NADPH + H(+) = (3R)-hydroxyoctadecanoyl-[ACP] + NADP(+) [RHEA:41920]
  holo-[ACP] + acetyl-CoA = acetyl-[ACP] + CoA [RHEA:41788]
  (2E)-hexenoyl-[ACP] + NADPH + H(+) = hexanoyl-[ACP] + NADP(+) [RHEA:41832]
  (2E)-hexadecenoyl-[ACP] + NADPH + H(+) = hexadecanoyl-[ACP] + NADP(+) [RHEA:41912]
  (2E)-tetradecenoyl-[ACP] + NADPH + H(+) = tetradecanoyl-[ACP] + NADP(+) [RHEA:41896]
  (2E)-octadecenoyl-[ACP] + NADPH + H(+) = octadecanoyl-[ACP] + NADP(+) [RHEA:41928]
  tetradecanoyl-[ACP] + H2O = tetradecanoate + holo-[ACP] + H(+) [RHEA:30123]
  (2E)-octenoyl-[ACP] + NADPH + H(+) = octanoyl-[ACP] + NADP(+) [RHEA:41848]
  (3R)-hydroxyoctadecanoyl-[ACP] = (2E)-octadecenoyl-[ACP] + H2O [RHEA:41924]
  (2E)-decenoyl-[ACP] + NADPH + H(+) = decanoyl-[ACP] + NADP(+) [RHEA:41864]
  (2E)-dodecenoyl-[ACP] + NADPH + H(+) = dodecanoyl-[ACP] + NADP(+) [RHEA:41880]
  3-oxododecanoyl-[ACP] + NADPH + H(+) = (3R)-hydroxydodecanoyl-[ACP] + NADP(+) [RHEA:41872]
  hexadecanoyl-[ACP] + H2O = hexadecanoate + holo-[ACP] + H(+) [RHEA:41932]
  acetyl-[ACP] + malonyl-[ACP] + H(+) = 3-oxobutanoyl-[ACP] + holo-[ACP] + CO2 [RHEA:41800]
  3-oxotetradecanoyl-[ACP] + NADPH + H(+) = (3R)-hydroxytetradecanoyl-[ACP] + NADP(+) [RHEA:41888]
Member: [acyl-carrier-protein] S-malonyltransferase (EC 2.3.1.39). Genes: Mcat (PEUTAE_R06718, A0A852FCV6), Aft91 (PEUTAE_R08317, A0A852FHB5)
  holo-[ACP] + malonyl-CoA = malonyl-[ACP] + CoA [RHEA:41792]
Member: very-long-chain (3R)-3-hydroxyacyl-CoA dehydratase (EC 4.2.1.134). Genes: Hacd2 (PEUTAE_R01864, A0A852F6G0), Hacd3 (PEUTAE_R13018, A0A852FF81), Hacd1 (PEUTAE_R08082, A0A852FIL3), Hacd4 (PEUTAE_R00953, A0A852FLS4)
  a very-long-chain (3R)-3-hydroxyacyl-CoA = a very-long-chain (2E)-enoyl-CoA + H2O [RHEA:45812]
  (3R)-hydroxyhexadecanoyl-CoA = (2E)-hexadecenoyl-CoA + H2O [RHEA:39159]
